MapMan bin: Protein modification > phosphorylation > TKL protein kinase superfamily > LRR-VI protein kinase families > protein kinase (LRR-VI-2)
Species: Solanum lycopersicum
Database: MapMan bin assignment (PLAZA 5.0)
Identifier: 18.4.1.6.2
Parent bin: Protein modification > phosphorylation > TKL protein kinase superfamily > LRR-VI protein kinase families

Genes assigned to this bin (6):
LOC101244735, LOC101245258, LOC101251153, LOC101260913, LOC101262034, LOC101262464
